Arginine and proline metabolism - Sinomonas atrocyanea
KEGG pathway satk00330
Organism: Sinomonas atrocyanea (Prokaryotes > Bacteria > Actinomycetota > Sinomonas)
Projected from a reference pathway through KEGG orthologs, so not all of it need apply to this organism.
Class: Metabolism > Amino acid metabolism

[Proline biosynthesis, glutamate => proline (module M00015, complete in this genome)]
1. L-Glutamate => L-Glutamyl 5-phosphate. ATP + L-Glutamate <=> ADP + L-Glutamyl 5-phosphate (R00239, EC 2.7.2.11). Catalysed by glutamate 5-kinase: SA2016_2323.
2. L-Glutamyl 5-phosphate => L-Glutamate 5-semialdehyde. L-Glutamate 5-semialdehyde + Orthophosphate + NADP+ <=> L-Glutamyl 5-phosphate + NADPH + H+ (R03313, EC 1.2.1.41). Catalysed by glutamate-5-semialdehyde dehydrogenase: SA2016_2322.
3. L-Glutamate 5-semialdehyde <=> (S)-1-Pyrroline-5-carboxylate. L-Glutamate 5-semialdehyde <=> (S)-1-Pyrroline-5-carboxylate + H2O (R03314). Non-enzymatic.
4. (S)-1-Pyrroline-5-carboxylate <=> L-Proline. L-Proline + NADP+ <=> (S)-1-Pyrroline-5-carboxylate + NADPH + H+ (R01251, EC 1.5.1.2). Catalysed by pyrroline-5-carboxylate reductase: SA2016_3280.

[Proline degradation, proline => glutamate (module M00970, complete in this genome)]
1. L-Proline => (S)-1-Pyrroline-5-carboxylate. L-Proline + Quinone <=> (S)-1-Pyrroline-5-carboxylate + Hydroquinone (R01253, EC 1.5.5.2). Catalysed by RHH-type transcriptional regulator, proline utilization regulon repressor / proline dehydrogenase / delta 1-pyrroline-5-carboxylate dehydrogenase: SA2016_0228.
2. (S)-1-Pyrroline-5-carboxylate <=> L-Glutamate 5-semialdehyde. L-Glutamate 5-semialdehyde <=> (S)-1-Pyrroline-5-carboxylate + H2O (R03314). Non-enzymatic.
3. L-Glutamate 5-semialdehyde => L-Glutamate. L-Glutamate 5-semialdehyde + NADP+ + H2O <=> L-Glutamate + NADPH + H+ (R13148, EC 1.2.1.88). Catalysed by RHH-type transcriptional regulator, proline utilization regulon repressor / proline dehydrogenase / delta 1-pyrroline-5-carboxylate dehydrogenase: SA2016_0228.

[Further reactions]
- N4-Acetylaminobutanal => 4-Acetamidobutanoate. N4-Acetylaminobutanal + NAD+ + H2O <=> 4-Acetamidobutanoate + NADH + H+ (R05050, EC 1.2.1.3). Catalysed by aldehyde dehydrogenase (NAD+): SA2016_3865.
- (S)-1-Pyrroline-5-carboxylate <=> L-Proline. L-Proline + NAD+ <=> (S)-1-Pyrroline-5-carboxylate + NADH + H+ (R01248, EC 1.5.1.2). Catalysed by pyrroline-5-carboxylate reductase: SA2016_3280.
- 4-Guanidinobutanamide => 4-Guanidinobutanoate. 4-Guanidinobutanamide + H2O <=> 4-Guanidinobutanoate + Ammonia (R03180, EC 3.5.1.4). Catalysed by amidase: SA2016_0257, SA2016_3822.
- Agmatine => N-Carbamoylputrescine. Agmatine + H2O <=> N-Carbamoylputrescine + Ammonia (R01416, EC 3.5.3.12). Catalysed by agmatine deiminase: SA2016_3731.
- N-Carbamoylputrescine => Putrescine. N-Carbamoylputrescine + H2O <=> Putrescine + CO2 + Ammonia (R01152, EC 3.5.1.53). Catalysed by N-carbamoylputrescine amidase: SA2016_3730.
- Putrescine => 4-Aminobutyraldehyde. Putrescine + Oxygen + H2O <=> 4-Aminobutyraldehyde + Ammonia + Hydrogen peroxide (R01151, EC 1.4.3.10). Catalysed by putrescine oxidase: SA2016_3728.
- 4-Aminobutyraldehyde => 4-Aminobutanoate. 4-Aminobutyraldehyde + NADP+ + H2O <=> 4-Aminobutanoate + NADPH + H+ (R01986, EC 1.2.1.3). Catalysed by aldehyde dehydrogenase (NAD+): SA2016_3865.
- 4-Aminobutyraldehyde => 4-Aminobutanoate. 4-Aminobutyraldehyde + NAD+ + H2O <=> 4-Aminobutanoate + NADH + H+ (R02549, EC 1.2.1.3). Catalysed by aldehyde dehydrogenase (NAD+): SA2016_3865.
- Creatine => Urea + Sarcosine. Creatine + H2O <=> Sarcosine + Urea (R01566, EC 3.5.3.3). Catalysed by creatinase: SA2016_1118.
- Creatinine <=> Creatine. Creatinine + H2O <=> Creatine (R01884, EC 3.5.2.10). Catalysed by creatinine amidohydrolase: SA2016_1120.
- Creatinine => N-Methylhydantoin. Creatinine + H2O <=> N-Methylhydantoin + Ammonia (R02922, EC 3.5.4.21). Catalysed by cytosine/creatinine deaminase: SA2016_1116.
- N-Carbamoylsarcosine => Sarcosine. N-Carbamoylsarcosine + H2O <=> Sarcosine + CO2 + Ammonia (R01563, EC 3.5.1.59). Catalysed by N-carbamoylsarcosine amidase: SA2016_1125.
- L-Glutamate 5-semialdehyde => L-Glutamate. L-Glutamate 5-semialdehyde + NAD+ + H2O <=> L-Glutamate + NADH + H+ (R00245, EC 1.2.1.88). Catalysed by RHH-type transcriptional regulator, proline utilization regulon repressor / proline dehydrogenase / delta 1-pyrroline-5-carboxylate dehydrogenase: SA2016_0228.
- (S)-1-Pyrroline-5-carboxylate => L-Glutamate. (S)-1-Pyrroline-5-carboxylate + NAD+ + 2 H2O <=> L-Glutamate + NADH + H+ (R00707, EC 1.2.1.88). Catalysed by RHH-type transcriptional regulator, proline utilization regulon repressor / proline dehydrogenase / delta 1-pyrroline-5-carboxylate dehydrogenase: SA2016_0228.
- L-1-Pyrroline-3-hydroxy-5-carboxylate => Hydroxyproline. Hydroxyproline + NAD+ <=> L-1-Pyrroline-3-hydroxy-5-carboxylate + NADH + H+ (R03291, EC 1.5.1.2). Catalysed by pyrroline-5-carboxylate reductase: SA2016_3280.
- L-1-Pyrroline-3-hydroxy-5-carboxylate => Hydroxyproline. Hydroxyproline + NADP+ <=> L-1-Pyrroline-3-hydroxy-5-carboxylate + NADPH + H+ (R03293, EC 1.5.1.2). Catalysed by pyrroline-5-carboxylate reductase: SA2016_3280.
- L-4-Hydroxyglutamate semialdehyde => L-erythro-4-Hydroxyglutamate. L-erythro-4-Hydroxyglutamate + NADH + H+ <=> L-4-Hydroxyglutamate semialdehyde + NAD+ + H2O (R05051, EC 1.2.1.88). Catalysed by RHH-type transcriptional regulator, proline utilization regulon repressor / proline dehydrogenase / delta 1-pyrroline-5-carboxylate dehydrogenase: SA2016_0228.
- L-erythro-4-Hydroxyglutamate => (4R)-4-Hydroxy-2-oxoglutarate. L-erythro-4-Hydroxyglutamate + 2-Oxoglutarate <=> (4R)-4-Hydroxy-2-oxoglutarate + L-Glutamate (R05052, EC 2.6.1.1). Catalysed by aspartate aminotransferase: SA2016_2108, SA2016_3048.
- L-1-Pyrroline-3-hydroxy-5-carboxylate => L-erythro-4-Hydroxyglutamate. L-1-Pyrroline-3-hydroxy-5-carboxylate + NAD+ + 2 H2O <=> L-erythro-4-Hydroxyglutamate + NADH + H+ (R04444, EC 1.2.1.88). Catalysed by RHH-type transcriptional regulator, proline utilization regulon repressor / proline dehydrogenase / delta 1-pyrroline-5-carboxylate dehydrogenase: SA2016_0228.
- L-1-Pyrroline-3-hydroxy-5-carboxylate => L-erythro-4-Hydroxyglutamate. L-1-Pyrroline-3-hydroxy-5-carboxylate + NADP+ + 2 H2O <=> L-erythro-4-Hydroxyglutamate + NADPH + H+ (R04445, EC 1.2.1.88). Catalysed by RHH-type transcriptional regulator, proline utilization regulon repressor / proline dehydrogenase / delta 1-pyrroline-5-carboxylate dehydrogenase: SA2016_0228.

[Other genes on the map]
- SA2016_1172: Agmatinase [K25365; EC 3.5.3.7, 3.5.3.10]

[Modules complete in this genome]
- Proline biosynthesis, glutamate => proline (M00015)
- Proline degradation, proline => glutamate (M00970)
